Fructose and mannose metabolism - Aliinostoc maniaoense TIOX60
KEGG pathway amat00051
Organism: Aliinostoc maniaoense TIOX60
Derived from the reference map by orthology, which does not show that the pathway is active here.
Only part of this genome's gene assignments is listed here.
Class: Metabolism > Carbohydrate metabolism

Reactions:
D-Glyceraldehyde 3-phosphate <=> Glycerone phosphate (R01015, EC 5.3.1.1). Catalysed by triosephosphate isomerase (TIM): tpiA (ACPZ3T_28430).
